RNA processing > RNA modification > thiolation > CTU1-URM1 pathway > CTU1-CTU2 tRNA thiouridylase complex > component CTU2
Triticum dicoccoides, MapMan bin assignment (PLAZA 5.0)

Identifier: 16.5.5.1.4.2
Parent bin: RNA processing > RNA modification > thiolation > CTU1-URM1 pathway > CTU1-CTU2 tRNA thiouridylase complex

Genes assigned to this bin (2):
- TRIDC5AG010430
- TRIDC5BG012160
